Alanine, aspartate and glutamate metabolism in Amylolactobacillus amylotrophicus DSM 20534
Subsystem of Lactobacillus amylotrophicus DSM 20534 (Tjmoutinho/Lactobacillus), a genome-scale metabolic model of Amylolactobacillus amylotrophicus DSM 20534. It holds 10 reactions and 8 genes.
The model file names no subsystems; reactions are grouped by the subsystem or pathway that their identifiers have in BiGG, VMH, KEGG or MetaCyc, so a group may be only a fragment of its pathway.

reaction | equation | compartment | EC | gene rule | PMID
Succinate-semialdehyde:NADP+ oxidoreductase | H2O + NADP + 4-Oxobutanoate -> NADPH + Succinate + 2 H+ | cytosol | 1.2.1.16, 1.2.1.79 | 1423722_._3_._peg_._1507 | -
N-Acetyl-L-aspartate amidohydrolase | H2O + N-Acetyl-L-aspartate <-> Acetate + L-Aspartate | cytosol | 3.5.1.15 | 1423722_._3_._peg_._833 | -
L-aspartate:L-glutamine amido-ligase (AMP-forming) | H2O + ATP + L-Aspartate + L-Glutamine -> PPi + AMP + L-Glutamate + 2 H+ + L-Asparagine | cytosol | 6.3.5.4 | 1423722_._3_._peg_._912 | -
L-Glutamate:ammonia ligase (ADP-forming) | ATP + NH3 + L-Glutamate -> ADP + Phosphate + L-Glutamine + H+ | cytosol | 6.3.1.2 | 1423722_._3_._peg_._22 | -
L-Aspartate:2-oxoglutarate aminotransferase | L-Glutamate + Oxaloacetate -> 2-Oxoglutarate + L-Aspartate | cytosol | 2.6.1.1 | - | -
L-Aspartate:ammonia ligase (AMP-forming) | ATP + NH3 + L-Aspartate -> PPi + AMP + 2 H+ + L-Asparagine | cytosol | 6.3.1.1, 6.3.5.4 | 1423722_._3_._peg_._1497 | -
L-Asparagine amidohydrolase | H2O + L-Asparagine -> NH3 + L-Aspartate | cytosol | 3.5.1.1, 3.5.1.38 | 1423722_._3_._peg_._1334 | -
Succinate-semialdehyde:NAD+ oxidoreductase | H2O + NAD + 4-Oxobutanoate -> NADH + Succinate + 2 H+ | cytosol | 1.2.1.16, 1.2.1.24 | 1423722_._3_._peg_._1507 | -
Carbon-dioxide:ammonia ligase (ADP-forming,carbamate-phosphorylating) | H2O + 2 ATP + CO2 + NH3 <-> 2 ADP + Phosphate + 3 H+ + Carbamoylphosphate | cytosol | 6.3.4.16, 6.3.4.16- | 1423722_._3_._peg_._804 | -
L-Alanine:NAD+ oxidoreductase (deaminating) | H2O + NAD + L-Alanine <-> NADH + NH3 + Pyruvate + H+ | cytosol | 1.4.1.1 | 1423722_._3_._peg_._1498 | -